# Terpenoid backbone biosynthesis - Paracoccidioides brasiliensis
KEGG pathway pbn00900
Organism: Paracoccidioides brasiliensis (Eukaryotes > Fungi > Ascomycetes > Eurotiomycetes)
The steps and any description are KEGG's general ones. This genome's genes are matched to them by orthology.
Class: Metabolism > Metabolism of terpenoids and polyketides

Terpenoids, also known as isoprenoids, are a large class of natural products consisting of isoprene (C5) units. There are two biosynthetic pathways, the mevalonate pathway and the non-mevalonate pathway or the MEP/DOXP pathway, for the terpenoid building blocks: isopentenyl diphosphate (IPP) and dimethylallyl diphosphate (DMAPP). The action of prenyltransferases then generates higher-order building blocks: geranyl diphosphate (GPP), farsenyl diphosphate (FPP), and geranylgeranyl diphosphate (GGPP), which are the precursors of monoterpenoids (C10), sesquiterpenoids (C15), and diterpenoids (C20), respectively. Condensation of these building blocks gives rise to the precursors of sterols (C30) and carotenoids (C40). The MEP/DOXP pathway is absent in higher animals and fungi, but in green plants the MEP/DOXP and mevalonate pathways co-exist in separate cellular compartments. The MEP/DOXP pathway, operating in the plastids, is responsible for the formation of essential oil monoterpenes and linalyl acetate, some sesquiterpenes, diterpenes, and carotenoids and phytol. The mevalonate pathway, operating in the cytosol, gives rise to triterpenes, sterols, and most sesquiterpenes.

C5 isoprenoid biosynthesis, mevalonate pathway (module M00095, complete in this genome):
1) Acetyl-CoA <=> Acetoacetyl-CoA. 2 Acetyl-CoA <=> CoA + Acetoacetyl-CoA (R00238, EC 2.3.1.9). Catalysed by acetyl-CoA C-acetyltransferase: PADG_06382, PADG_02751.
2) Acetoacetyl-CoA + Acetyl-CoA => (S)-3-Hydroxy-3-methylglutaryl-CoA. (S)-3-Hydroxy-3-methylglutaryl-CoA + CoA <=> Acetyl-CoA + H2O + Acetoacetyl-CoA (R01978, EC 2.3.3.10). Catalysed by hydroxymethylglutaryl-CoA synthase: PADG_00685.
3) (S)-3-Hydroxy-3-methylglutaryl-CoA => (R)-Mevalonate. (R)-Mevalonate + CoA + 2 NADP+ <=> (S)-3-Hydroxy-3-methylglutaryl-CoA + 2 NADPH + 2 H+ (R02082, EC 1.1.1.34). Catalysed by hydroxymethylglutaryl-CoA reductase (NADPH): PADG_07596.
4) (R)-Mevalonate => (R)-5-Phosphomevalonate. ATP + (R)-Mevalonate <=> ADP + (R)-5-Phosphomevalonate (R02245, EC 2.7.1.36). Catalysed by mevalonate kinase: PADG_04112.
5) (R)-5-Phosphomevalonate => (R)-5-Diphosphomevalonate. ATP + (R)-5-Phosphomevalonate <=> ADP + (R)-5-Diphosphomevalonate (R03245, EC 2.7.4.2). Catalysed by phosphomevalonate kinase: PADG_05431.
6) (R)-5-Diphosphomevalonate => Isopentenyl diphosphate. ATP + (R)-5-Diphosphomevalonate <=> ADP + Orthophosphate + Isopentenyl diphosphate + CO2 (R01121, EC 4.1.1.33). Catalysed by diphosphomevalonate decarboxylase: PADG_08290.
7) Isopentenyl diphosphate <=> Dimethylallyl diphosphate (R01123, EC 5.3.3.2). Catalysed by isopentenyl-diphosphate Delta-isomerase: PADG_03449.

C10-C20 isoprenoid biosynthesis, non-plant eukaryotes (module M00367, complete in this genome):
1) Dimethylallyl diphosphate + Isopentenyl diphosphate => Geranyl diphosphate. Dimethylallyl diphosphate + Isopentenyl diphosphate <=> Diphosphate + Geranyl diphosphate (R01658, EC 2.5.1.1). Catalysed by farnesyl diphosphate synthase: PADG_05783; geranylgeranyl diphosphate synthase, type III: PADG_02174.
2) Geranyl diphosphate + Isopentenyl diphosphate => trans,trans-Farnesyl diphosphate. Geranyl diphosphate + Isopentenyl diphosphate <=> Diphosphate + trans,trans-Farnesyl diphosphate (R02003, EC 2.5.1.10). Catalysed by farnesyl diphosphate synthase: PADG_05783; geranylgeranyl diphosphate synthase, type III: PADG_02174.
3) trans,trans-Farnesyl diphosphate + Isopentenyl diphosphate => Geranylgeranyl diphosphate. trans,trans-Farnesyl diphosphate + Isopentenyl diphosphate <=> Diphosphate + Geranylgeranyl diphosphate (R02061, EC 2.5.1.29). Catalysed by geranylgeranyl diphosphate synthase, type III: PADG_02174.

Further reactions:
  trans,trans-Farnesyl diphosphate => ditrans,polycis-Polyprenyl diphosphate. trans,trans-Farnesyl diphosphate + n Isopentenyl diphosphate <=> ditrans,polycis-Polyprenyl diphosphate + n Diphosphate (R05556, EC 2.5.1.87). Catalysed by ditrans,polycis-polyprenyl diphosphate synthase: PADG_01720; dehydrodolichyl diphosphate syntase complex subunit NUS1: PADG_00037.
  trans,trans-Farnesyl diphosphate => S-Farnesyl protein. trans,trans-Farnesyl diphosphate + Protein-cysteine <=> S-Farnesyl protein + Diphosphate (R09844, EC 2.5.1.58). Catalysed by protein farnesyltransferase subunit beta: PADG_01610; protein farnesyltransferase/geranylgeranyltransferase type-1 subunit alpha: PADG_04113.
  S-Farnesyl protein => Protein C-terminal S-farnesyl-L-cysteine. S-Farnesyl protein + H2O <=> Protein C-terminal S-farnesyl-L-cysteine + Peptide (R09845, EC 3.4.24.84). Catalysed by STE24 endopeptidase: PADG_04087; intramembrane prenyl-peptidase: PADG_12065.
  Protein C-terminal S-farnesyl-L-cysteine => Protein C-terminal S-farnesyl-L-cysteine methyl ester. S-Adenosyl-L-methionine + Protein C-terminal S-farnesyl-L-cysteine <=> S-Adenosyl-L-homocysteine + Protein C-terminal S-farnesyl-L-cysteine methyl ester (R04496, EC 2.1.1.100). Catalysed by protein-S-isoprenylcysteine O-methyltransferase: PADG_05218.
  Farnesylcysteine => 2-trans,6-trans-Farnesal. Farnesylcysteine + Oxygen + H2O <=> 2-trans,6-trans-Farnesal + L-Cysteine + Hydrogen peroxide (R09562, EC 1.8.3.5, 1.8.3.6). Catalysed by prenylcysteine oxidase / farnesylcysteine lyase: PADG_05122.

Modules complete in this genome:
  C10-C20 isoprenoid biosynthesis, non-plant eukaryotes (M00367)
  C5 isoprenoid biosynthesis, mevalonate pathway (M00095)
